Organism: Oryza alta
Source: MapMan bin assignment (PLAZA 5.0)

Genes assigned to this bin (2):
- GWHGAZTO011508
- GWHGAZTO063616

MapMan bin: Protein biosynthesis > translation initiation > Pre-Initiation Complex (PIC) module > eIF2 Met-tRNA binding factor activity > eIF2-regulatory factor (eIF5C)
Identifier: 17.4.1.2.4
Parent bin: Protein biosynthesis > translation initiation > Pre-Initiation Complex (PIC) module > eIF2 Met-tRNA binding factor activity
